One subsystem of AGORA2 Micrococcus luteus RIT324w, a genome-scale metabolic model of Micrococcus luteus RIT324w, version 2.01: 4 reactions and 6 genes.
Reactions are grouped by the subsystem they have in other AGORA2 strains.

reaction | equation | compartment | EC | gene rule | PMID
Propanoate:CoA ligase (AMP-forming) irreversible | ATP + proton + Propionate => Propinol adenylate + Diphosphate | cytoplasm | - | Micrococcus_luteus_RIT324w__.RAST.CDS.633 or Micrococcus_luteus_RIT324w__.RAST.CDS.1326 or Micrococcus_luteus_RIT324w__.RAST.CDS.1523 or Micrococcus_luteus_RIT324w__.RAST.CDS.1546 or Micrococcus_luteus_RIT324w__.RAST.CDS.2094 | -
Propinol Adenylate:Coa Ligase (AMP-Forming) Ec:6.2.1.17 Ec:6.2.1.1 | Propinol adenylate + Coenzyme A <=> AMP + proton + Propanoyl-CoA | cytoplasm | 6.2.1.17 | Micrococcus_luteus_RIT324w__.RAST.CDS.633 or Micrococcus_luteus_RIT324w__.RAST.CDS.1326 or Micrococcus_luteus_RIT324w__.RAST.CDS.1523 or Micrococcus_luteus_RIT324w__.RAST.CDS.1546 or Micrococcus_luteus_RIT324w__.RAST.CDS.2094 | -
Isocitrate:NADP+ Oxidoreductase (Decarboxylating) Ec:1.1.1.42 | Isocitrate + Nicotinamide adenine dinucleotide phosphate <=> oxalatosuccinate(3-) + proton + Nicotinamide adenine dinucleotide phosphate - reduced | cytoplasm | 1.1.1.42 | Micrococcus_luteus_RIT324w__.RAST.CDS.870 | -
Oxalosuccinate:NADP+ Oxidoreductase (Decarboxylating) Ec:1.1.1.42 | oxalatosuccinate(3-) + proton => 2-Oxoglutarate + Carbon dioxide | cytoplasm | 1.1.1.42 | Micrococcus_luteus_RIT324w__.RAST.CDS.870 | -

Subsystem: Unassigned